# Dopaminergic synapse - Bos indicus (zebu cattle)
KEGG pathway biu04728
Organism: Bos indicus (zebu cattle) (Eukaryotes > Animals > Mammals > Artiodactyla)
Derived from the reference map by orthology, which does not show that the pathway is active here.
Class: Organismal Systems > Nervous system

Dopamine (DA) is an important and prototypical slow neurotransmitter in the mammalian brain, where it controls a variety of functions including locomotor activity, motivation and reward, learning and memory, and endocrine regulation. Once released from presynaptic axonal terminals, DA interacts with at least five receptor subtypes in the central nervous system (CNS), which have been divided into two groups: the D1-like receptors (D1Rs), comprising D1 and D5 receptors, both positively coupled to adenylyl cyclase and cAMP production, and the D2-like receptors (D2Rs), comprising D2, D3, and D4 receptors, whose activation results in inhibition of adenylyl cyclase and suppression of cAMP production. In addition, D1Rs and D2Rs modulate intracellular Ca2+ levels and a number of Ca2+ -dependent intracellular signaling processes. Through diverse cAMP- and Ca2+-dependent and - independent mechanisms, DA influences neuronal activity, synaptic plasticity, and behavior. Presynaptically localized D2Rs regulate synthesis and release of DA as the main autoreceptor of the dopaminergic system.

## Interactions and regulation (reference wiring, genes placed by orthology)
  Dopamine activates DRD2, DRD1 and DRD3.
  DRD2 indirectly inhibits TH.
  DRD1 activates GNAQ and GNAL/109567291 [GNAS]/109567292 [GNAS].
  DRD1 binds CALY.
  GNAL/109567291 [GNAS]/109567292 [GNAS] activates ADCY5.
  ADCY5 activates 3',5'-Cyclic AMP.
  3',5'-Cyclic AMP activates PRKACB/PRKACA.
  PRKACB/PRKACA activates CREB1 group (CREB1, ATF2, ATF4, CREB3L4, CREB3L2, CREB3L3, CREB3, CREB3L1, CREB5, ATF6B), PPP1R1B, CACNA1C/CACNA1D, GRIN2A/GRIN2B and GRIA1 group (GRIA1, GRIA2, GRIA3, GRIA4) by phosphorylation.
  PRKACB/PRKACA indirectly activates MAPK14 group (MAPK14, MAPK13, MAPK8, MAPK10, MAPK9).
  PRKACB/PRKACA inhibits SCN1A by phosphorylation.
  MAPK14 group activates FOS.
  PPP1R1B inhibits PPP1CA/PPP1CB/PPP1CC.
  PPP1CA/PPP1CB/PPP1CC inhibits CACNA1C/CACNA1D, GRIN2A/GRIN2B and GRIA1 group by dephosphorylation.
  GNAQ activates PLCB3 group (PLCB3, PLCB2, PLCB1, PLCB4).
  PLCB3 group activates D-myo-Inositol 1,4,5-trisphosphate and Diacylglycerol.
  D-myo-Inositol 1,4,5-trisphosphate activates ITPR1/ITPR2/ITPR3.
  Diacylglycerol activates PRKCA/PRKCB/PRKCG.
  PRKCA/PRKCB/PRKCG activates FOS.
  DRD2 activates SLC6A3.
  DRD2 activates GNAI3 group (GNAI3, GNAI1, GNAI2, GNAO1, GNB1, GNB2, GNB3, GNB4, GNB5, GNG3, GNG4, GNG5, GNG7, GNG8, GNG11, GNG12, GNG14, GNG13, GNGT1, GNGT2, 109556958 [GNG11]) and the complex of ARRB1/ARRB2 + PPP2CB group (PPP2CB, PPP2CA, PPP2R1B, PPP2R1A, PPP2R2C, PPP2R2B, PPP2R2A, PPP2R2D, PPP2R3A, PPP2R3C, PPP2R5B, PPP2R5E, PPP2R5A, PPP2R5C, PPP2R5D, 109554937 [PPP2R1], 109575470 [PPP2R5]).
  GNAI3 group activates KCNJ3 group (KCNJ3, KCNJ6, KCNJ9, KCNJ5) and PLCB3 group.
  GNAI3 group inhibits CACNA1A, SCN1A and ADCY5.
  DRD3 activates GNAI3 group.
  Calcium cation activates CALML4 group (CALML4, CALM1, CALM2, CALML6, CALM3, 109568081 [CALM], 109575003 [CALM]), PRKCA/PRKCB/PRKCG and CREB1 group.
  CALML4 group activates PPP3CB/PPP3CA/PPP3CC and CAMK2G group (CAMK2G, CAMK2B, CAMK2D, CAMK2A).
  PPP3CB/PPP3CA/PPP3CC inhibits PPP1R1B and CACNA1C/CACNA1D by dephosphorylation.
  PPP2CB group inhibits AKT3/AKT2 by dephosphorylation.
  AKT3/AKT2 inhibits GSK3A by phosphorylation.
  GSK3A indirectly inhibits GRIN2A/GRIN2B and the complex of KIF5A/KIF5C/KIF5B + GRIA1 group.
  GSK3A indirectly activates the complex of CLOCK + BMAL1.

## Genes
  MAOA (109555289): amine oxidase [flavin-containing] A [K00274; EC 1.4.3.4]
  MAOB (109555337): amine oxidase [flavin-containing] B isoform X1 [K00274; EC 1.4.3.4]
  TH (109554672): tyrosine 3-monooxygenase [K00501; EC 1.14.16.2]
  LRRC51 (109569223): LOW QUALITY PROTEIN: transmembrane O-methyltransferase [K00545; EC 2.1.1.6]
  COMT (109571214): catechol O-methyltransferase [K00545; EC 2.1.1.6]
  DDC (109558177): aromatic-L-amino-acid decarboxylase [K01593; EC 4.1.1.28, 4.1.1.105]
  CALML4 (109564712): calmodulin-like protein 4 isoform X1 [K02183]
  CALM1 (109565417): calmodulin [K02183]
  CALM2 (109566056): calmodulin [K02183]
  109568081: calmodulin-like [K02183]
  CALML6 (109570679): LOW QUALITY PROTEIN: calmodulin-like protein 6 [K02183]
  CALM3 (109572535): calmodulin isoform X1 [K02183]
  109575003: calmodulin-alpha-like [K02183]
  CLOCK (109560481): circadian locomoter output cycles protein kaput isoform X1 [K02223; EC 2.3.1.48]
  BMAL1 (109569595): aryl hydrocarbon receptor nuclear translocator-like protein 1 isoform X1 [K02296]
  PRKCA (109573366): protein kinase C alpha type [K02677; EC 2.7.11.13]
  109554937: serine/threonine-protein phosphatase 2A 65 kDa regulatory subunit A alpha isoform-like [K03456]
  PPP2R1B (109569423): serine/threonine-protein phosphatase 2A 65 kDa regulatory subunit A beta isoform isoform X1 [K03456]
  PPP2R1A (109572651): serine/threonine-protein phosphatase 2A 65 kDa regulatory subunit A alpha isoform [K03456]
  DRD1 (109564446): D(1A) dopamine receptor [K04144]
  DRD2 (109569207): D(2) dopamine receptor [K04145]
  DRD3 (109564092): D(3) dopamine receptor isoform X1 [K04146]
  CACNA1A (109560900): LOW QUALITY PROTEIN: voltage-dependent P/Q-type calcium channel subunit alpha-1A [K04344]
  PRKACB (109556827): LOW QUALITY PROTEIN: cAMP-dependent protein kinase catalytic subunit beta [K04345; EC 2.7.11.11]
  PRKACA (109561498): cAMP-dependent protein kinase catalytic subunit alpha [K04345; EC 2.7.11.11]
  GNG12 (109556175): guanine nucleotide-binding protein G(I)/G(S)/G(O) subunit gamma-12 [K04347]
  GNG14 (109561546): LOW QUALITY PROTEIN: uncharacterized LOC105372280 homolog [K04347]
  PPP3CB (109553732): serine/threonine-protein phosphatase 2B catalytic subunit beta isoform isoform X1 [K04348; EC 3.1.3.16]
  PPP3CA (109560300): serine/threonine-protein phosphatase 2B catalytic subunit alpha isoform isoform X1 [K04348; EC 3.1.3.16]
  PPP3CC (109563107): serine/threonine-protein phosphatase 2B catalytic subunit gamma isoform isoform X1 [K04348; EC 3.1.3.16]
  PPP2R2C (109560078): protein phosphatase 2, regulatory subunit B, gamma [K04354]
  PPP2R2B (109562172): serine/threonine-protein phosphatase 2A 55 kDa regulatory subunit B beta isoform isoform X1 [K04354]
  PPP2R2A (109563149): serine/threonine-protein phosphatase 2A 55 kDa regulatory subunit B alpha isoform isoform X1 [K04354]
  PPP2R2D (109579044): LOW QUALITY PROTEIN: serine/threonine-protein phosphatase 2A 55 kDa regulatory subunit B delta isoform [K04354]
  ATF4 (109559832): cyclic AMP-dependent transcription factor ATF-4 [K04374]
  FOS (109565363): proto-oncogene c-Fos [K04379]
  PPP2CB (109553505): serine/threonine-protein phosphatase 2A catalytic subunit beta isoform [K04382; EC 3.1.3.16]
  PPP2CA (109562017): serine/threonine-protein phosphatase 2A catalytic subunit alpha isoform [K04382; EC 3.1.3.16]
  ARRB1 (109569642): beta-arrestin-1 isoform X1 [K04439]
  ARRB2 (109573821): LOW QUALITY PROTEIN: beta-arrestin-2 [K04439]
  MAPK8 (109553773): mitogen-activated protein kinase 8 isoform X1 [K04440; EC 2.7.11.24]
  MAPK10 (109560650): mitogen-activated protein kinase 10 isoform X1 [K04440; EC 2.7.11.24]
  MAPK9 (109561331): mitogen-activated protein kinase 9 isoform X1 [K04440; EC 2.7.11.24]
  MAPK14 (109577010): mitogen-activated protein kinase 14 isoform X1 [K04441; EC 2.7.11.24]
  MAPK13 (109577419): mitogen-activated protein kinase 13 [K04441; EC 2.7.11.24]
  ATF2 (109566270): LOW QUALITY PROTEIN: cyclic AMP-dependent transcription factor ATF-2 [K04450]
  AKT3 (109570286): RAC-gamma serine/threonine-protein kinase isoform X1 [K04456; EC 2.7.11.1]
  AKT2 (109572496): RAC-beta serine/threonine-protein kinase [K04456; EC 2.7.11.1]
  CAMK2G (109553698): calcium/calmodulin-dependent protein kinase type II subunit gamma isoform X1 [K04515; EC 2.7.11.17]
  CAMK2B (109557541): calcium/calmodulin-dependent protein kinase type II subunit beta isoform X1 [K04515; EC 2.7.11.17]
  CAMK2D (109560236): calcium/calmodulin-dependent protein kinase type II subunit delta isoform X1 [K04515; EC 2.7.11.17]
  CAMK2A (109562200): calcium/calmodulin-dependent protein kinase type II subunit alpha [K04515; EC 2.7.11.17]
  GNAO1 (109572786): guanine nucleotide-binding protein G(o) subunit alpha isoform X1 [K04534]
  GNB1 (109570386): guanine nucleotide-binding protein G(I)/G(S)/G(T) subunit beta-1 [K04536]
  GNB2 (109578415): guanine nucleotide-binding protein G(I)/G(S)/G(T) subunit beta-2 [K04537]
  GNB4 (109557856): guanine nucleotide-binding protein subunit beta-4 [K04538]
  GNB5 (109565125): guanine nucleotide-binding protein subunit beta-5 [K04539]
  GNG3 (109554309): guanine nucleotide-binding protein G(I)/G(S)/G(O) subunit gamma-3 [K04540]
  GNG4 (109553666): guanine nucleotide-binding protein G(I)/G(S)/G(O) subunit gamma-4 [K04541]
  GNG5 (109556134): guanine nucleotide-binding protein G(I)/G(S)/G(O) subunit gamma-5 [K04542]
  GNG7 (109561787): guanine nucleotide-binding protein G(I)/G(S)/G(O) subunit gamma-7 [K04543]
  GNG8 (109573005): guanine nucleotide-binding protein G(I)/G(S)/G(O) subunit gamma-8 [K04544]
  109556958: guanine nucleotide-binding protein G(I)/G(S)/G(O) subunit gamma-11 [K04546]
  GNG11 (109558211): guanine nucleotide-binding protein G(I)/G(S)/G(O) subunit gamma-11 [K04546]
  GNG13 (109578787): guanine nucleotide-binding protein G(I)/G(S)/G(O) subunit gamma-13 [K04547]
  GNGT1 (109558062): guanine nucleotide-binding protein G(T) subunit gamma-T1 [K04548]
  GNGT2 (109574071): guanine nucleotide-binding protein G(I)/G(S)/G(O) subunit gamma-T2 [K04549]
  GNAI3 (109555970): guanine nucleotide-binding protein G(k) subunit alpha [K04630]
  GNAI1 (109557337): guanine nucleotide-binding protein G(i) subunit alpha-1 [K04630]
  GNAI2 (109576257): guanine nucleotide-binding protein G(i) subunit alpha-2 [K04630]
  109567291: guanine nucleotide-binding protein G(s) subunit alpha isoforms XLas-like [K04632]
  109567292: neuroendocrine secretory protein 55 [K04632]
  GNAL (109577812): LOW QUALITY PROTEIN: guanine nucleotide-binding protein G(olf) subunit alpha [K04633]
  GNAQ (109562978): guanine nucleotide-binding protein G(q) subunit alpha [K04634]
  SCN1A (109566928): sodium channel protein type 1 subunit alpha isoform X1 [K04833]
  CACNA1C (109558615): LOW QUALITY PROTEIN: voltage-dependent L-type calcium channel subunit alpha-1C [K04850]
  CACNA1D (109576190): voltage-dependent L-type calcium channel subunit alpha-1D isoform X1 [K04851]
  ITPR1 (109576135): LOW QUALITY PROTEIN: inositol 1,4,5-trisphosphate receptor type 1 [K04958]
  ITPR2 (109558547): inositol 1,4,5-trisphosphate receptor type 2 [K04959]
  ITPR3 (109576552): inositol 1,4,5-trisphosphate receptor type 3 [K04960]
  KCNJ3 (109567564): G protein-activated inward rectifier potassium channel 1 [K04997]
  KCNJ5 (109554202): G protein-activated inward rectifier potassium channel 4 [K04999]
  KCNJ6 (109564739): G protein-activated inward rectifier potassium channel 2 [K05000]
  KCNJ9 (109578735): G protein-activated inward rectifier potassium channel 3 [K05002]
  SLC6A3 (109574743): solute carrier family 6 (neurotransmitter transporter, dopamine) member 3 [K05036]
  GRIA1 (109562229): LOW QUALITY PROTEIN: glutamate receptor 1 [K05197]
  GRIA2 (109571560): glutamate receptor 2 isoform X1 [K05198]
  GRIA3 (109555352): glutamate receptor 3 isoform X1 [K05199]
  GRIA4 (109568760): glutamate receptor 4 [K05200]
  GRIN2A (109578088): glutamate receptor ionotropic, NMDA 2A [K05209]
  GRIN2B (109559635): glutamate receptor ionotropic, NMDA 2B [K05210]
  PLCB3 (109554384): 1-phosphatidylinositol 4,5-bisphosphate phosphodiesterase beta-3 [K05858; EC 3.1.4.11]
  PLCB2 (109564927): LOW QUALITY PROTEIN: 1-phosphatidylinositol 4,5-bisphosphate phosphodiesterase beta-2 [K05858; EC 3.1.4.11]
  PLCB1 (109567852): 1-phosphatidylinositol 4,5-bisphosphate phosphodiesterase beta-1 isoform X1 [K05858; EC 3.1.4.11]
  PLCB4 (109567854): 1-phosphatidylinositol 4,5-bisphosphate phosphodiesterase beta-4 isoform X1 [K05858; EC 3.1.4.11]
  CREB1 (109570093): cyclic AMP-responsive element-binding protein 1 isoform X1 [K05870]
  PPP1CA (109554414): serine/threonine-protein phosphatase PP1-alpha catalytic subunit [K06269; EC 3.1.3.16]
  PPP1CB (109566263): serine/threonine-protein phosphatase PP1-beta catalytic subunit [K06269; EC 3.1.3.16]
  PPP1CC (109571193): serine/threonine-protein phosphatase PP1-gamma catalytic subunit [K06269; EC 3.1.3.16]
  GNB3 (109558919): guanine nucleotide-binding protein G(I)/G(S)/G(T) subunit beta-3 isoform X1 [K07825]
  ADCY5 (109555842): adenylate cyclase type 5 [K08045; EC 4.6.1.1]
  SLC18A1 (109562706): MFS transporter, DHA1 family, solute carrier family 18 (vesicular amine transporter), member A1/2 [K08155]
  SLC18A2 (109579167): MFS transporter, DHA1 family, solute carrier family 18 (vesicular amine transporter), member A1/2 [K08155]
  GSK3A (109571736): glycogen synthase kinase-3 alpha [K08822; EC 2.7.11.26]
  CREB5 (109557489): cyclic AMP-responsive element-binding protein 5 isoform X1 [K09047]
  CREB3L4 (109554418): cyclic AMP-responsive element-binding protein 3-like protein 4 isoform X1 [K09048]
  CREB3L2 (109557676): LOW QUALITY PROTEIN: cyclic AMP-responsive element-binding protein 3-like protein 2 [K09048]
  CREB3L3 (109561750): cyclic AMP-responsive element-binding protein 3-like protein 3 isoform X1 [K09048]
  CREB3 (109563018): cyclic AMP-responsive element-binding protein 3 isoform X1 [K09048]
  CREB3L1 (109569868): cyclic AMP-responsive element-binding protein 3-like protein 1 [K09048]
  ATF6B (109576848): cyclic AMP-dependent transcription factor ATF-6 beta isoform X1 [K09049]
  KIF5A (109559319): kinesin heavy chain [K10396; EC 5.6.1.3]
  KIF5C (109567916): kinesin heavy chain [K10396; EC 5.6.1.3]
  KIF5B (109567994): kinesin-1 heavy chain isoform X1 [K10396; EC 5.6.1.3]
  PPP2R3A (109563246): serine/threonine-protein phosphatase 2A regulatory subunit B'' subunit alpha [K11583]
  PPP2R3C (109575432): serine/threonine-protein phosphatase 2A regulatory subunit B'' subunit gamma isoform X1 [K11583]
  PPP2R5B (109554577): serine/threonine-protein phosphatase 2A 56 kDa regulatory subunit beta isoform isoform X1 [K11584]
  PPP2R5E (109565236): serine/threonine-protein phosphatase 2A 56 kDa regulatory subunit epsilon isoform isoform X1 [K11584]
  PPP2R5A (109570478): serine/threonine-protein phosphatase 2A 56 kDa regulatory subunit alpha isoform [K11584]
  PPP2R5C (109575398): serine/threonine-protein phosphatase 2A 56 kDa regulatory subunit gamma isoform isoform X1 [K11584]
  109575470: serine/threonine-protein phosphatase 2A 56 kDa regulatory subunit gamma isoform-like isoform X1 [K11584]
  PPP2R5D (109576873): serine/threonine-protein phosphatase 2A 56 kDa regulatory subunit delta isoform [K11584]
  CALY (109553247): neuron-specific vesicular protein calcyon [K15493]
  PPP1R1B (109574383): protein phosphatase 1 regulatory subunit 1B [K15494]
  PRKCB (109578560): protein kinase C beta type isoform X1 [K19662; EC 2.7.11.13]
  PRKCG (109572998): protein kinase C gamma type [K19663; EC 2.7.11.13]
